Propanoyl-CoA degradation in Porphyromonas gulae

Class: Metabolic intermediate metabolism. Proteins placed by automatic annotation (unreviewed entries).

Sub-pathway: succinyl-CoA from propanoyl-CoA
Step 3 of 3: methylmalonyl-CoA mutase (EC 5.4.99.2). Genes: HR15_02150 (A0A0A2FRH2)
  (R)-methylmalonyl-CoA = succinyl-CoA [RHEA:22888]
